Organism: Methylobacterium nonmethylotrophicum. Proteins placed by automatic annotation (unreviewed entries).

Sub-pathway: D-ribose 5-phosphate from beta-D-ribopyranose
Step 2 of 2: ribokinase (EC 2.7.1.15). Genes: rbsK (EU555_05260, A0A4Z0NV24), rbsK (EU555_01415, A0A4Z0NY96)
  D-ribose + ATP = D-ribose 5-phosphate + ADP + H(+) [RHEA:13697]

Pathway: D-ribose degradation (carbohydrate metabolism) in Methylobacterium nonmethylotrophicum.
